Cell wall organisation > pectin > homogalacturonan > biosynthesis > methyltransferase (QUA)
Coffea canephora, MapMan bin assignment (PLAZA 5.0)

Identifier: 21.3.1.1.2
Parent bin: Cell wall organisation > pectin > homogalacturonan > biosynthesis

Genes assigned to this bin (1):
- Cc02_g37370
